MapMan bin: Phytohormone action > salicylic acid > conjugation and degradation > UDP-dependent glycosyl transferase
Species: Quercus lobata
Database: MapMan bin assignment (PLAZA 5.0)
Identifier: 11.8.3.3
Parent bin: Phytohormone action > salicylic acid > conjugation and degradation

Genes assigned to this bin (8):
LOC115962514, LOC115963344, LOC115963492, LOC115963493, LOC115974859, LOC115974861, LOC115974863, QL02p019300
